Organism: Drosophila melanogaster
EC: 5.4.2.11; 5.4.2.4
Copies in the complex: 2

Reactions catalysed:
Glyceric acid 1,3-biphosphate <=> 2,3-Diphosphoglyceric acid
2,3-Diphosphoglyceric acid + Water <=> 3-Phosphoglyceric acid + Phosphate

Enzyme or complex: Bisphosphoglycerate mutase (Phosphoglycerate mutase, Pglym87, UniProt Q9VGB6)